LPS lipid A biosynthesis in Paracoccus salipaludis

Class: Bacterial outer membrane biogenesis. Proteins placed by automatic annotation (unreviewed entries).

Member: glucosamine-1-phosphate N-acetyltransferase (EC 2.3.1.157); UDP-N-acetylglucosamine diphosphorylase (EC 2.7.7.23). Genes: glmU (CK240_09095, A0A2A2GKG5)
  alpha-D-glucosamine 1-phosphate + acetyl-CoA = N-acetyl-alpha-D-glucosamine 1-phosphate + CoA + H(+) [RHEA:13725]
  N-acetyl-alpha-D-glucosamine 1-phosphate + UTP + H(+) = UDP-N-acetyl-alpha-D-glucosamine + diphosphate [RHEA:13509]
Member: UDP-3-O-(3-hydroxymyristoyl)glucosamine N-acyltransferase (EC 2.3.1.191). Genes: lpxD (CK240_11730, A0A2A2GIH0)
  a UDP-3-O-[(3R)-3-hydroxyacyl]-alpha-D-glucosamine + a (3R)-hydroxyacyl-[ACP] = a UDP-2-N,3-O-bis[(3R)-3-hydroxyacyl]-alpha-D-glucosamine + holo-[ACP] + H(+) [RHEA:53836]
